One subsystem of EMBL GEMs Ectothiorhodospira marina DSM 241, a genome-scale metabolic model of Ectothiorhodospira marina DSM 241: 10 reactions and 8 genes.
The model file names no subsystems; reactions are grouped by the subsystem or pathway that their identifiers have in BiGG, VMH, KEGG or MetaCyc, so a group may be only a fragment of its pathway.

1. Alkaline phosphatase  Dihydroneopterin, EC 3.1.3.1
   2-Amino-4-hydroxy-6-(erythro-1,2,3-trihydroxypropyl)dihydropteridine triphosphate + 3 H2O -> Dihydroneopterin + 2 H+ + 3 Phosphate  (cytosol)
   Genes: WP_090250227.1 or WP_090254478.1

2. Glycolaldehyde dehydrogenase, EC 1.2.1.21
   Glycolaldehyde + H2O + NAD+ -> Glycolate + 2 H+ + NADH  (cytosol)

3. Glycine Cleavage System, EC 2.1.2.10
   Glycine + NAD+ + 5,6,7,8-Tetrahydrofolate -> CO2 + 5,10-Methylenetetrahydrofolate + NADH + Ammonium  (cytosol)
   Genes: WP_090251072.1

4. Methylenetetrahydrofolate dehydrogenase (NADP), EC 1.5.1.5
   5,10-Methylenetetrahydrofolate + NADP+ <-> 5,10-Methenyltetrahydrofolate + NADPH  (cytosol)
   Genes: WP_090254848.1

5. Methenyltetrahydrofolate cyclohydrolase, EC 3.5.4.9
   H2O + 5,10-Methenyltetrahydrofolate <-> 10-Formyltetrahydrofolate + H+  (cytosol)
   Genes: WP_090254848.1

6. Tetrahydrofolate aminomethyltransferase, EC 2.1.2.10
   H2O + 5,10-Methenyltetrahydrofolate -> 5-Formyltetrahydrofolate + H+  (cytosol)
   Genes: WP_090249706.1

7. Aminomethyltransferase, EC 2.1.2.10
   5-Formyltetrahydrofolate + H+ -> H2O + 5,10-Methenyltetrahydrofolate  (cytosol)
   Genes: WP_090253076.1

8. 5 10 methylenetetrahydrofolatereductase  NADPH, EC 1.5.1.20
   2 H+ + 5,10-Methylenetetrahydrofolate + NADPH -> 5-Methyltetrahydrofolate + NADP+  (cytosol)
   Genes: WP_090252359.1

9. 2-amino-4-hydroxy-6-hydroxymethyldihydropteridine diphosphokinase
   ATP + 2 Amino 4 hydroxy 6 hydroxymethyl 7 8 dihydropteridine -> AMP + H+ + 2 Amino 4 hydroxy 6 hydroxymethyl 7 8 dihydropteridine diphosphate  (cytosol)

10. Dihydropteroate synthase, EC 2.5.1.15
   4-Aminobenzoate + 2 Amino 4 hydroxy 6 hydroxymethyl 7 8 dihydropteridine diphosphate -> Dihydropteroate + Diphosphate  (cytosol)
   Genes: WP_090250444.1

Subsystem: Folate Metabolism